Heparin biosynthesis in Balaenoptera musculus

Class: Glycan metabolism. Proteins placed by automatic annotation (unreviewed entries).

Member: heparosan-N-sulfate-glucuronate 5-epimerase (EC 5.1.3.17). Genes: GLCE (A0A8B8WRV2)
  [heparosan-N-sulfate](n) = [heparan-N-sulfate](n) [RHEA:20197]
Member: [heparan sulfate]-glucosamine N-sulfotransferase (EC 2.8.2.8). Genes: NDST1 (A0A8B8WVE8)
  alpha-D-glucosaminyl-[heparan sulfate](n) + 3'-phosphoadenylyl sulfate = N-sulfo-alpha-D-glucosaminyl-[heparan sulfate](n) + adenosine 3',5'-bisphosphate + 2 H(+) [RHEA:21980]
Other members. Genes: NDST2 (A0A8B8VH05), LOC118895162 (A0A8B8XDT1), LOC118895758 (A0A8B8XHF6)
